O-Antigen nucleotide sugar biosynthesis - Nicotiana tabacum (common tobacco)
KEGG pathway nta00541
Organism: Nicotiana tabacum (common tobacco) (Eukaryotes > Plants > Eudicots > Nightshade family)
Genes are placed on KEGG's reference pathway by orthology. The organism may not use every step.
Class: Metabolism > Glycan biosynthesis and metabolism

## UDP-L-Rha biosynthesis, UDP-Glc => UDP-L-Rha (module M01021, complete in this genome)
(1) UDP-glucose => UDP-4-dehydro-6-deoxy-D-glucose. UDP-glucose <=> UDP-4-dehydro-6-deoxy-D-glucose + H2O (R00293, EC 4.2.1.76). Catalysed by UDP-glucose 4,6-dehydratase: 107788731, 107809479, 107810647, 107817721, 107828454, 107831640.
(2) UDP-4-dehydro-6-deoxy-D-glucose <=> UDP-4-keto-rhamnose (R08704, EC 1.1.1.-, 5.1.3.-). Catalysed by 3,5-epimerase/4-reductase: 107780668, 107814451.
(3) UDP-4-keto-rhamnose => UDP-L-rhamnose. UDP-4-keto-rhamnose + NADPH + H+ <=> UDP-L-rhamnose + NADP+ (R08705, EC 1.1.1.-). Catalysed by 3,5-epimerase/4-reductase: 107780668, 107814451.

## GDP-L-Fuc biosynthesis, GDP-Man => GDP-L-Fuc (module M01016, complete in this genome)
(1) GDP-mannose => GDP-4-dehydro-6-deoxy-D-mannose. GDP-mannose <=> GDP-4-dehydro-6-deoxy-D-mannose + H2O (R00888, EC 4.2.1.47). Catalysed by GDPmannose 4,6-dehydratase: GMD (107776909), 107810228, 107827017, 107832048.
(2) GDP-4-dehydro-6-deoxy-D-mannose => GDP-L-fucose. GDP-L-fucose + NADP+ <=> GDP-4-dehydro-6-deoxy-D-mannose + NADPH + H+ (R05692, EC 1.1.1.271). Catalysed by GDP-L-fucose synthase: 107793042, 107831894.

## CMP-KDO biosynthesis, ribulose-5P => CMP-KDO (module M00063, partly present)
(1) D-Ribulose 5-phosphate <=> D-Arabinose 5-phosphate. D-Arabinose 5-phosphate <=> D-Ribulose 5-phosphate (R01530, EC 5.3.1.13). Catalysed by arabinose-5-phosphate isomerase: 107777944, 107813921.
(2) D-Arabinose 5-phosphate => 3-Deoxy-D-manno-octulosonate 8-phosphate. 3-Deoxy-D-manno-octulosonate 8-phosphate + Orthophosphate <=> Phosphoenolpyruvate + D-Arabinose 5-phosphate + H2O (R03254, EC 2.5.1.55). Catalysed by 2-dehydro-3-deoxyphosphooctonate aldolase (KDO 8-P synthase): 107762726, kdsA (107822777).
(3) 3-Deoxy-D-manno-octulosonate 8-phosphate => 3-Deoxy-D-manno-octulosonate. Reaction R03350. No gene is listed for this step.
(4) 3-Deoxy-D-manno-octulosonate => CMP-3-deoxy-D-manno-octulosonate. CTP + 3-Deoxy-D-manno-octulosonate <=> Diphosphate + CMP-3-deoxy-D-manno-octulosonate (R03351, EC 2.7.7.38). Catalysed by 3-deoxy-manno-octulosonate cytidylyltransferase (CMP-KDO synthetase): 107813341, 107813451, 107817448, 107828116, 107832512.

## Further reactions
* UDP-glucose => UDP-glucuronate. UDP-glucose + H2O + 2 NAD+ <=> UDP-glucuronate + 2 NADH + 2 H+ (R00286, EC 1.1.1.22). Catalysed by UDPglucose 6-dehydrogenase: 107764147, 107771267, 107777397, 107783103, 107793291, 107793535, 107796541, 107804350.
* D-Mannose 1-phosphate <=> GDP-mannose. GTP + D-Mannose 1-phosphate <=> Diphosphate + GDP-mannose (R00885, EC 2.7.7.13). Catalysed by mannose-1-phosphate guanylyltransferase: 107767148, 107767184, 107767406, 107770019, 107771893, 107773227, 107788373, 107796939, 107806352, 107810135.
* Ferricytochrome b5 => Ferrocytochrome b5. NADH + 2 Ferricytochrome b5 <=> NAD+ + 2 Ferrocytochrome b5 + H+ (R00100, EC 1.6.2.2). Catalysed by cytochrome-b5 reductase: 107759015, 107765620, 107796521, 107809197, 107813315, 107816594, 107827013.
* D-Glucose 1-phosphate <=> UDP-glucose. UTP + D-Glucose 1-phosphate <=> Diphosphate + UDP-glucose (R00289, EC 2.7.7.64, 2.7.7.9). Catalysed by UTP--glucose-1-phosphate uridylyltransferase: 107779796, 107804975, 107807768, 107810120, 107819480, NtUGPase (107821280); UDP-sugar pyrophosphorylase: 107804078, 107808766; UTP---glucose-1-phosphate uridylyltransferase: 107775776, 107803556.
* N-Acetyl-alpha-D-glucosamine 1-phosphate => UDP-N-acetyl-alpha-D-glucosamine. UTP + N-Acetyl-alpha-D-glucosamine 1-phosphate <=> Diphosphate + UDP-N-acetyl-alpha-D-glucosamine (R00416, EC 2.7.7.23). Catalysed by UDP-N-acetylglucosamine/UDP-N-acetylgalactosamine diphosphorylase: 107788118, 107796130.

## Modules complete in this genome
* GDP-L-Fuc biosynthesis, GDP-Man => GDP-L-Fuc (M01016)
* UDP-L-Rha biosynthesis, UDP-Glc => UDP-L-Rha (M01021)
